AMP biosynthesis via de novo pathway in Pseudooceanicola atlanticus

Class: Purine metabolism. Proteins placed by automatic annotation (unreviewed entries).

Sub-pathway: AMP from IMP
Step 1 of 2: adenylosuccinate synthase (EC 6.3.4.4). Genes: purA (ATO9_12450, A0A0A0EGY7)
  IMP + L-aspartate + GTP = N(6)-(1,2-dicarboxyethyl)-AMP + GDP + phosphate + 2 H(+) [RHEA:15753]
Step 2 of 2: adenylosuccinate lyase (EC 4.3.2.2). Genes: ATO9_15455 (A0A0A0EFK9)
  N(6)-(1,2-dicarboxyethyl)-AMP = fumarate + AMP [RHEA:16853]
  (2S)-2-[5-amino-1-(5-phospho-beta-D-ribosyl)imidazole-4-carboxamido]succinate = 5-amino-1-(5-phospho-beta-D-ribosyl)imidazole-4-carboxamide + fumarate [RHEA:23920]
